Organism: Melghirimyces thermohalophilus. Proteins placed by automatic annotation (unreviewed entries).

Sub-pathway: acetyl-CoA from myo-inositol
Step 7 of 7: methylmalonate-semialdehyde dehydrogenase (CoA acylating) (EC 1.2.1.27). Genes: iolA (SAMN04488112_105103, A0A1G6K6X7)
  2-methyl-3-oxopropanoate + NAD(+) + CoA + H2O = propanoyl-CoA + hydrogencarbonate + NADH + H(+) [RHEA:20804]
  3-oxopropanoate + NAD(+) + CoA + H2O = hydrogencarbonate + acetyl-CoA + NADH + H(+) [RHEA:76615]

Pathway: myo-inositol degradation into acetyl-CoA (polyol metabolism) in Melghirimyces thermohalophilus.
